Organism: Solanum tuberosum

Inferred computationally, by protein orthology, from the curated rice pathway; names of forms and residue numbers follow that pathway's proteins.

Steps, following the curated links (steps without a link are placed after those that make their inputs):

Reaction 1: 4,4-dimethyl-5alpha-cholesta-8,24-dien-3-beta-ol+NAD(P)H+O2->4alpha-hydroxymethyl-4beta-methyl-5alpha-cholesta-8,24-dien-3beta-ol+NAD(P)++H2O
Reaction: 4,4-dimethyl-5alpha-cholesta-8,24-dien-3-beta-ol + NAD(P)H + O2 => 4alpha-hydroxymethyl-4beta-methyl-5alpha-cholesta-8,24-dien-3beta-ol + NAD(P)+ + H2O
Takes place in: cytosol
Where:
  NAD(P)H = any of NADH, NADPH
  NAD(P)+ = any of NAD+, NADP+
Next: step 2

Reaction 2: 4alpha-hydroxymethyl-4beta-methyl-5alpha-cholesta-8,24-dien-3beta-ol+NAD(P)H+O2->4alpha-formyl-4beta-methyl-5alpha-cholesta-8,24-dien-3beta-ol+NAD(P)++H2O
Reaction: 4alpha-hydroxymethyl-4beta-methyl-5alpha-cholesta-8,24-dien-3beta-ol + O2 + NAD(P)H => 4alpha-formyl-4beta-methyl-5alpha-cholesta-8,24-dien-3beta-ol + NAD(P)+ + 2 H2O
Takes place in: cytosol
Next: step 3

Reaction 3: 4alpha-formyl-4beta-methyl-5alpha-cholesta-8,24-dien-3beta-ol+NAD(P)H+O2->4alpha-carboxy-4beta-methyl-5alpha-cholesta-8,24-dien-3beta-ol+NAD(P)++H2O
Reaction: 4alpha-formyl-4beta-methyl-5alpha-cholesta-8,24-dien-3beta-ol + NAD(P)H + O2 => 4alpha-carboxy-4beta-methyl-5alpha-cholesta-8,24-dien-3beta-ol + NAD(P)+ + H2O
Takes place in: cytosol
Enzyme or catalyst: Homologues of fatty acid hydroxylase (LOC_OS11G48020.1), C-4 methylsterol oxidase activity (EC 1.14.18.9)
Where:
  Homologues of fatty acid hydroxylase (LOC_OS11G48020.1) = any of LOC102602168, LOC102589817

Reaction 4: 4-alpha-methyl zymosterol+NAD(P)H+O2->4alpha-hydroxymethyl-5alpha-cholesta-8,24-dien-3beta-ol+NAD(P)++H2O
Reaction: 4-alpha-methyl zymosterol + NAD(P)H + O2 => 4alpha-hydroxymethyl-5alpha-cholesta-8,24-dien-3beta-ol + NAD(P)+ + H2O
Takes place in: cytosol
Next: step 5

Reaction 5: 4alpha-hydroxymethyl-5alpha-cholesta-8,24-dien-3beta-ol+NAD(P)H+O2->4alpha-formyl-5alpha-cholesta-8,24-dien-3beta-ol+NAD(P)++H2O
Reaction: 4alpha-hydroxymethyl-5alpha-cholesta-8,24-dien-3beta-ol + NAD(P)H + O2 => 4alpha-formyl-5alpha-cholesta-8,24-dien-3beta-ol + NAD(P)+ + 2 H2O
Takes place in: cytosol
Next: step 6

Reaction 6: 4alpha-formyl-5alpha-cholesta-8,24-dien-3beta-ol+NAD(P)H+O2->4alpha-carboxy-5alpha-cholesta-8,24-dien-3beta-ol+NAD(P)++H2O
Reaction: 4alpha-formyl-5alpha-cholesta-8,24-dien-3beta-ol + NAD(P)H + O2 => 4alpha-carboxy-5alpha-cholesta-8,24-dien-3beta-ol + NAD(P)+ + H2O
Takes place in: cytosol

Reaction 7: Farnesyl-diphosphate farnesyltransferase
Reaction: FAPP => PPi + PSQPP
Takes place in: cytosol
Enzyme or catalyst: Homologues of squalene synthetase (LOC_OS07G10130.1), obsolete farnesyl-diphosphate farnesyltransferase activity (EC 2.5.1.21)
Where:
  FAPP = 2-trans,6-trans-farnesyl diphosphate(3-)
  PSQPP = presqualene diphosphate
  Homologues of squalene synthetase (LOC_OS07G10130.1) = any of LOC102582345, LOC102582647
Next: step 8

Reaction 8: presqualene diphosphate+NAD(P)H->squalene+NAD(P)++diphosphate
Reaction: PSQPP + NAD(P)H => SQNE + NAD(P)+ + PPi
Takes place in: cytosol
Enzyme or catalyst: Homologues of squalene synthetase (LOC_OS07G10130.1), obsolete farnesyl-diphosphate farnesyltransferase activity (EC 2.5.1.21)
Where:
  SQNE = squalene

Reaction 9: zymosterol->5alpha-cholesta-7,24-dien-3beta-ol
Reaction: ZSOL => 5alpha-cholesta-7,24-dien-3beta-ol
Takes place in: cytosol
Enzyme or catalyst: PGSC0003DMG400027684, cholestenol delta-isomerase activity (EC 5.3.3.5)
Where:
  ZSOL = zymosterol

Members (5): LOC102582345, LOC102582647, LOC102589817, LOC102602168, PGSC0003DMG400027684

Name of the pathway: Cholesterol biosynthesis I
Plant Reactome R-STU-1119559; GO: obsolete cholesterol biosynthetic process via lathosterol (GO:0033490)

Part of: Fatty acid and lipid metabolism